L-histidine biosynthesis in Flavobacterium cellulosilyticum

Class: Amino-acid biosynthesis. Proteins placed by automatic annotation (unreviewed entries).

Sub-pathway: L-histidine from 5-phospho-alpha-D-ribose 1-diphosphate
Step 1 of 9: ATP phosphoribosyltransferase (EC 2.4.2.17). Genes: hisG (E0F76_15455, A0A4V2YYX7)
  1-(5-phospho-beta-D-ribosyl)-ATP + diphosphate = 5-phospho-alpha-D-ribose 1-diphosphate + ATP [RHEA:18473]
Step 3 of 9: phosphoribosyl-AMP cyclohydrolase (EC 3.5.4.19); phosphoribosyl-ATP diphosphatase (EC 3.6.1.31). Genes: hisI (E0F76_15415, A0A4R5C826)
  1-(5-phospho-beta-D-ribosyl)-5'-AMP + H2O = 1-(5-phospho-beta-D-ribosyl)-5-[(5-phospho-beta-D-ribosylamino)methylideneamino]imidazole-4-carboxamide [RHEA:20049]
  1-(5-phospho-beta-D-ribosyl)-ATP + H2O = 1-(5-phospho-beta-D-ribosyl)-5'-AMP + diphosphate + H(+) [RHEA:22828]
Step 4 of 9: 1-(5-phosphoribosyl)-5-[(5-phosphoribosylamino)methylideneamino]imidazole-4-carboxamide isomerase (EC 5.3.1.16). Genes: hisA (E0F76_15430, A0A4R5CCR0)
  1-(5-phospho-beta-D-ribosyl)-5-[(5-phospho-beta-D-ribosylamino)methylideneamino]imidazole-4-carboxamide = 5-[(5-phospho-1-deoxy-D-ribulos-1-ylimino)methylamino]-1-(5-phospho-beta-D-ribosyl)imidazole-4-carboxamide [RHEA:15469]
Step 5 of 9: imidazole glycerol-phosphate synthase (EC 4.3.2.10). Genes: hisF (E0F76_15420, A0A4R5C9P2)
  5-[(5-phospho-1-deoxy-D-ribulos-1-ylimino)methylamino]-1-(5-phospho-beta-D-ribosyl)imidazole-4-carboxamide + L-glutamine = D-erythro-1-(imidazol-4-yl)glycerol 3-phosphate + 5-amino-1-(5-phospho-beta-D-ribosyl)imidazole-4-carboxamide + L-glutamate + H(+) [RHEA:24793]
Step 5 of 9: imidazole glycerol-phosphate synthase (EC 4.3.2.10); glutaminase (EC 3.5.1.2). Genes: hisH (E0F76_15435, A0A4R5C9P9)
  5-[(5-phospho-1-deoxy-D-ribulos-1-ylimino)methylamino]-1-(5-phospho-beta-D-ribosyl)imidazole-4-carboxamide + L-glutamine = D-erythro-1-(imidazol-4-yl)glycerol 3-phosphate + 5-amino-1-(5-phospho-beta-D-ribosyl)imidazole-4-carboxamide + L-glutamate + H(+) [RHEA:24793]
  L-glutamine + H2O = L-glutamate + NH4(+) [RHEA:15889]
Step 6 of 9: imidazoleglycerol-phosphate dehydratase (EC 4.2.1.19); histidinol-phosphatase (EC 3.1.3.15). Genes: hisB (E0F76_15440, A0A4R5CCM8)
  D-erythro-1-(imidazol-4-yl)glycerol 3-phosphate = 3-(imidazol-4-yl)-2-oxopropyl phosphate + H2O [RHEA:11040]
  L-histidinol phosphate + H2O = L-histidinol + phosphate [RHEA:14465]
Step 7 of 9: histidinol-phosphate transaminase (EC 2.6.1.9). Genes: hisC (E0F76_15445, A0A4R5C749)
  L-histidinol phosphate + 2-oxoglutarate = 3-(imidazol-4-yl)-2-oxopropyl phosphate + L-glutamate [RHEA:23744]
Step 9 of 9: histidinol dehydrogenase (EC 1.1.1.23). Genes: hisD (E0F76_15450, A0A4R5C8G6)
  L-histidinol + 2 NAD(+) + H2O = L-histidine + 2 NADH + 3 H(+) [RHEA:20641]
